A KEGG organism pathway
Organism: Pseudoblastomonas marina (Prokaryotes > Bacteria > Alphaproteobacteria > Pseudoblastomonas)
Genes are placed on KEGG's reference pathway by orthology. The organism may not use every step.

[Reaction sequence 1]
1. Oxaloacetate => Phosphoenolpyruvate. ATP + Oxaloacetate <=> ADP + Phosphoenolpyruvate + CO2 (R00341, EC 4.1.1.49). Catalysed by phosphoenolpyruvate carboxykinase (ATP): T8S45_02090.
2. Phosphoenolpyruvate <=> 2-Phospho-D-glycerate. 2-Phospho-D-glycerate <=> Phosphoenolpyruvate + H2O (R00658, EC 4.2.1.11). Catalysed by enolase 1/2/3: eno (T8S45_03525).
3. 2-Phospho-D-glycerate <=> 3-Phospho-D-glycerate (R01518, EC 5.4.2.11). Catalysed by 2,3-bisphosphoglycerate-dependent phosphoglycerate mutase: gpmA (T8S45_11180).
4. 3-Phospho-D-glycerate <=> 3-Phospho-D-glyceroyl phosphate. ATP + 3-Phospho-D-glycerate <=> ADP + 3-Phospho-D-glyceroyl phosphate (R01512, EC 2.7.2.3). Catalysed by phosphoglycerate kinase: T8S45_04625.
5. 3-Phospho-D-glyceroyl phosphate <=> D-Glyceraldehyde 3-phosphate. D-Glyceraldehyde 3-phosphate + Orthophosphate + NAD+ <=> 3-Phospho-D-glyceroyl phosphate + NADH + H+ (R01061, EC 1.2.1.12). Catalysed by glyceraldehyde 3-phosphate dehydrogenase (phosphorylating): gap (T8S45_04630).
6. D-Glyceraldehyde 3-phosphate <=> Glycerone phosphate (R01015, EC 5.3.1.1). Catalysed by triosephosphate isomerase (TIM): tpiA (T8S45_03890).
7. Glycerone phosphate + D-Glyceraldehyde 3-phosphate <=> D-Fructose 1,6-bisphosphate. D-Fructose 1,6-bisphosphate <=> Glycerone phosphate + D-Glyceraldehyde 3-phosphate (R01068, EC 4.1.2.13). Catalysed by fructose-bisphosphate aldolase, class I: T8S45_04610.
8. D-Fructose 1,6-bisphosphate => D-Fructose 6-phosphate. D-Fructose 1,6-bisphosphate + H2O <=> D-Fructose 6-phosphate + Orthophosphate (R00762, EC 3.1.3.11). Catalysed by fructose-1,6-bisphosphatase II / sedoheptulose-1,7-bisphosphatase: glpX (T8S45_11035).

[Reaction sequence 2]
1. Pyruvate + Thiamin diphosphate => 2-(alpha-Hydroxyethyl)thiamine diphosphate. Pyruvate + Thiamin diphosphate <=> 2-(alpha-Hydroxyethyl)thiamine diphosphate + CO2 (R00014, EC 1.2.4.1). Catalysed by pyruvate dehydrogenase E1 component subunit alpha: pdhA (T8S45_03950); pyruvate dehydrogenase E1 component subunit beta: T8S45_03955.
2. 2-(alpha-Hydroxyethyl)thiamine diphosphate + Enzyme N6-(lipoyl)lysine <=> [Dihydrolipoyllysine-residue acetyltransferase] S-acetyldihydrolipoyllysine + Thiamin diphosphate (R03270, EC 1.2.4.1). Catalysed by pyruvate dehydrogenase E1 component subunit alpha: pdhA; pyruvate dehydrogenase E1 component subunit beta: T8S45_03955.
3. [Dihydrolipoyllysine-residue acetyltransferase] S-acetyldihydrolipoyllysine <=> Acetyl-CoA + Enzyme N6-(dihydrolipoyl)lysine. Acetyl-CoA + Enzyme N6-(dihydrolipoyl)lysine <=> CoA + [Dihydrolipoyllysine-residue acetyltransferase] S-acetyldihydrolipoyllysine (R02569, EC 2.3.1.12). Catalysed by pyruvate dehydrogenase E2 component (dihydrolipoyllysine-residue acetyltransferase): T8S45_04135.
* Alternative to steps 1-3: Pyruvate => Acetyl-CoA. Pyruvate + CoA + NAD+ <=> Acetyl-CoA + CO2 + NADH + H+ (R00209, EC 1.2.1.104). Catalysed by pyruvate dehydrogenase E1 component subunit alpha: pdhA; pyruvate dehydrogenase E1 component subunit beta: T8S45_03955; dihydrolipoyl dehydrogenase: lpdA (T8S45_02510), lpdA (T8S45_04120); pyruvate dehydrogenase E2 component (dihydrolipoyllysine-residue acetyltransferase): T8S45_04135. Alternatively: 2 Reduced ferredoxin + Acetyl-CoA + CO2 + 2 H+ <=> 2 Oxidized ferredoxin + Pyruvate + CoA (R01196, EC 1.2.7.11). Catalysed by 2-oxoglutarate/2-oxoacid ferredoxin oxidoreductase subunit alpha: T8S45_05300; 2-oxoglutarate/2-oxoacid ferredoxin oxidoreductase subunit beta: T8S45_05290.
4. Enzyme N6-(dihydrolipoyl)lysine <=> Enzyme N6-(lipoyl)lysine. Enzyme N6-(dihydrolipoyl)lysine + NAD+ <=> Enzyme N6-(lipoyl)lysine + NADH + H+ (R07618, EC 1.8.1.4). Catalysed by dihydrolipoyl dehydrogenase: lpdA.

[Reaction sequence 3 (genes listed for only part of it)]
1. alpha-D-Glucose => alpha-D-Glucose 6-phosphate. ATP + alpha-D-Glucose <=> ADP + alpha-D-Glucose 6-phosphate (R01786, EC 2.7.1.2). Catalysed by glucokinase: T8S45_09230.
2. alpha-D-Glucose 6-phosphate <=> D-Fructose 6-phosphate (R13199, EC 5.3.1.9). Catalysed by glucose-6-phosphate isomerase: pgi (T8S45_04970).
3. D-Fructose 6-phosphate => D-Fructose 1,6-bisphosphate. Reaction R00756 or R05805. No gene is listed for this step.
4. D-Fructose 1,6-bisphosphate <=> Glycerone phosphate + D-Glyceraldehyde 3-phosphate. Reaction R01068 (T8S45_04610), as in step 7 of reaction sequence 1.
5. Glycerone phosphate <=> D-Glyceraldehyde 3-phosphate. Reaction R01015 (tpiA), as in step 6 of reaction sequence 1.
6. D-Glyceraldehyde 3-phosphate <=> 3-Phospho-D-glyceroyl phosphate. Reaction R01061 (gap), as in step 5 of reaction sequence 1.
7. 3-Phospho-D-glyceroyl phosphate <=> 3-Phospho-D-glycerate. Reaction R01512 (T8S45_04625), as in step 4 of reaction sequence 1.
8. 3-Phospho-D-glycerate <=> 2-Phospho-D-glycerate. Reaction R01518 (gpmA), as in step 3 of reaction sequence 1.
9. 2-Phospho-D-glycerate <=> Phosphoenolpyruvate. Reaction R00658 (eno), as in step 2 of reaction sequence 1.
10. Phosphoenolpyruvate => Pyruvate. ATP + Pyruvate <=> ADP + Phosphoenolpyruvate (R00200, EC 2.7.1.40). Catalysed by pyruvate kinase: pyk (T8S45_13025).

[Further reactions]
* beta-D-Glucose => beta-D-Glucose 6-phosphate. ATP + beta-D-Glucose <=> ADP + beta-D-Glucose 6-phosphate (R01600, EC 2.7.1.2). Catalysed by glucokinase: T8S45_09230.
* alpha-D-Glucose 6-phosphate <=> beta-D-Glucose 6-phosphate (R02739, EC 5.3.1.9). Catalysed by glucose-6-phosphate isomerase: pgi.
* alpha-D-Glucose 6-phosphate <=> beta-D-Fructose 6-phosphate (R02740, EC 5.3.1.9). Catalysed by glucose-6-phosphate isomerase: pgi.
* Pyruvate <=> Phosphoenolpyruvate. ATP + Pyruvate + Orthophosphate <=> AMP + Phosphoenolpyruvate + Diphosphate (R00206, EC 2.7.9.1). Catalysed by pyruvate, orthophosphate dikinase: ppdK (T8S45_03695).
* Acetate => Acetyl-CoA. ATP + Acetate + CoA <=> AMP + Diphosphate + Acetyl-CoA (R00235, EC 6.2.1.1). Catalysed by acetyl-CoA synthetase: acs (T8S45_00120).
* Ethanol <=> Acetaldehyde. Ethanol + NAD+ <=> Acetaldehyde + NADH + H+ (R00754, EC 1.1.1.1). Catalysed by S-(hydroxymethyl)glutathione dehydrogenase / alcohol dehydrogenase: T8S45_09835, T8S45_13950.

This pathway is Glycolysis / Gluconeogenesis - Pseudoblastomonas marina.
KEGG pathway bmaa00010
Class: Metabolism > Carbohydrate metabolism

[Modules complete in this genome]
* Glycolysis, core module involving three-carbon compounds (M00002)
* Gluconeogenesis, oxaloacetate => fructose-6P (M00003)
* Pyruvate oxidation, pyruvate => acetyl-CoA (M00307)
